L-methionine biosynthesis via de novo pathway in Pelagibacterium halotolerans B2

Class: Amino-acid biosynthesis. Proteins placed by automatic annotation (unreviewed entries).

Sub-pathway: L-homocysteine from O-succinyl-L-homoserine
Step 1 of 1. Genes: metZ (KKY_326, G4R8T5)
  O-succinyl-L-homoserine + hydrogen sulfide = L-homocysteine + succinate [RHEA:27826]

Sub-pathway: L-homoserine from L-aspartate
Step 1 of 3: aspartate kinase (EC 2.7.2.4). Genes: KKY_2898 (G4REE8)
  L-aspartate + ATP = 4-phospho-L-aspartate + ADP [RHEA:23776]
Step 2 of 3: aspartate-semialdehyde dehydrogenase (EC 1.2.1.11). Genes: asd (KKY_3218, G4R6E2)
  L-aspartate 4-semialdehyde + phosphate + NADP(+) = 4-phospho-L-aspartate + NADPH + H(+) [RHEA:24284]

Sub-pathway: L-methionine from L-homocysteine (MetH route)
Step 1 of 1: methionine synthase (EC 2.1.1.13). Genes: KKY_2298 (G4R7K6)
  (6S)-5-methyl-5,6,7,8-tetrahydrofolate + L-homocysteine = (6S)-5,6,7,8-tetrahydrofolate + L-methionine [RHEA:11172]

Not placed at a step:
Other members. Genes: KKY_1161 (G4R6J7)
